AGORA2 Sneathia amnii SN35: Alanine and aspartate metabolism
Organism: Sneathia amnii SN35
4 reactions and 6 genes.

reaction | equation | compartment | EC | gene rule | PMID
Alanine Racemase | L-alanine <-> D-alanine | cytosol | 5.1.1.1 | VC03_RS00915 or alr [VC03_RS04445] | -
D-alanine--D-alanine ligase (EC 6.3.2.4) | 2 D-alanine + ATP -> ADP + D-Alanyl-D-alanine + proton + hydrogenphosphate | cytosol | 6.3.2.4 | VC03_RS06205 | -
asparagine synthetase | L-aspartate + ATP + Ammonium -> AMP + L-asparagine + proton + Diphosphate | cytosol | 6.3.1.1 | asnA [VC03_RS04980] | -
Aspartate Transaminase | 2-Oxoglutarate + L-aspartate <-> L-glutamate + Oxaloacetate | cytosol | 2.6.1.1 | VC03_RS01165 or VC03_RS04865 | -

Genes: VC03_RS06205, VC03_RS00915, alr, asnA, VC03_RS01165, VC03_RS04865